# Aminoacyl-tRNA biosynthesis - Plasmodium chabaudi
KEGG pathway pcb00970
Organism: Plasmodium chabaudi (Eukaryotes > Protists > Alveolates > Apicomplexans)
The steps and any description are KEGG's general ones. This genome's genes are matched to them by orthology.
Only part of this genome's gene assignments is listed here.
Class: Genetic Information Processing > Translation

Reactions:
- L-Tyrosine => L-Tyrosyl-tRNA(Tyr). ATP + L-Tyrosine + tRNA(Tyr) <=> AMP + Diphosphate + L-Tyrosyl-tRNA(Tyr) (R02918, EC 6.1.1.1). Catalysed by tyrosyl-tRNA synthetase: PCHAS_0913800, PCHAS_1223400.
- L-Alanine => L-Alanyl-tRNA. ATP + L-Alanine + tRNA(Ala) <=> AMP + Diphosphate + L-Alanyl-tRNA (R03038, EC 6.1.1.7). Catalysed by alanyl-tRNA synthetase: PCHAS_1143100.
- L-Arginine => L-Arginyl-tRNA(Arg). ATP + L-Arginine + tRNA(Arg) <=> AMP + Diphosphate + L-Arginyl-tRNA(Arg) (R03646, EC 6.1.1.19). Catalysed by arginyl-tRNA synthetase: PCHAS_1436200.
- L-Asparagine => L-Asparaginyl-tRNA(Asn). ATP + L-Asparagine + tRNA(Asn) <=> AMP + Diphosphate + L-Asparaginyl-tRNA(Asn) (R03648, EC 6.1.1.22). Catalysed by asparaginyl-tRNA synthetase: PCHAS_0310800, PCHAS_1108900.
- L-Cysteine => L-Cysteinyl-tRNA(Cys). ATP + L-Cysteine + tRNA(Cys) <=> AMP + Diphosphate + L-Cysteinyl-tRNA(Cys) (R03650, EC 6.1.1.16). Catalysed by cysteinyl-tRNA synthetase: PCHAS_1214300.
- L-Glutamine => Glutaminyl-tRNA. ATP + L-Glutamine + tRNA(Gln) <=> AMP + Diphosphate + Glutaminyl-tRNA (R03652, EC 6.1.1.18). Catalysed by glutaminyl-tRNA synthetase: PCHAS_1351200.
- Glycine => Glycyl-tRNA(Gly). ATP + Glycine + tRNA(Gly) <=> AMP + Diphosphate + Glycyl-tRNA(Gly) (R03654, EC 6.1.1.14). Catalysed by glycyl-tRNA synthetase: PCHAS_1023600.
- L-Histidine => L-Histidyl-tRNA(His). ATP + L-Histidine + tRNA(His) <=> AMP + Diphosphate + L-Histidyl-tRNA(His) (R03655, EC 6.1.1.21). Catalysed by histidyl-tRNA synthetase: PCHAS_0835100, PCHAS_1312100.
- L-Isoleucine => L-Isoleucyl-tRNA(Ile). ATP + L-Isoleucine + tRNA(Ile) <=> AMP + Diphosphate + L-Isoleucyl-tRNA(Ile) (R03656, EC 6.1.1.5). Catalysed by isoleucyl-tRNA synthetase: PCHAS_1352300.
- L-Leucine => L-Leucyl-tRNA. ATP + L-Leucine + tRNA(Leu) <=> AMP + Diphosphate + L-Leucyl-tRNA (R03657, EC 6.1.1.4). Catalysed by leucyl-tRNA synthetase: PCHAS_0935500, PCHAS_1121200.
- L-Lysine => L-Lysyl-tRNA. ATP + L-Lysine + tRNA(Lys) <=> AMP + Diphosphate + L-Lysyl-tRNA (R03658, EC 6.1.1.6). Catalysed by lysyl-tRNA synthetase, class II: PCHAS_1026700, PCHAS_1367500.
- L-Methionine => L-Methionyl-tRNA. ATP + L-Methionine + tRNA(Met) <=> AMP + Diphosphate + L-Methionyl-tRNA (R03659, EC 6.1.1.10). Catalysed by methionyl-tRNA synthetase: PCHAS_0518800, PCHAS_1204000.
- L-Phenylalanine => L-Phenylalanyl-tRNA(Phe). ATP + L-Phenylalanine + tRNA(Phe) <=> AMP + Diphosphate + L-Phenylalanyl-tRNA(Phe) (R03660, EC 6.1.1.20). Catalysed by phenylalanyl-tRNA synthetase alpha chain: PCHAS_0103200, PCHAS_0202200, PCHAS_1448900; phenylalanyl-tRNA synthetase beta chain: PCHAS_0901400.
- L-Proline => L-Prolyl-tRNA(Pro). ATP + L-Proline + tRNA(Pro) <=> AMP + Diphosphate + L-Prolyl-tRNA(Pro) (R03661, EC 6.1.1.15). Catalysed by prolyl-tRNA synthetase: PCHAS_0826400, PCHAS_1431500.
- L-Serine => L-Seryl-tRNA(Ser). ATP + L-Serine + tRNA(Ser) <=> AMP + Diphosphate + L-Seryl-tRNA(Ser) (R03662, EC 6.1.1.11). Catalysed by seryl-tRNA synthetase: PCHAS_0617100, PCHAS_1433700.
- L-Threonine => L-Threonyl-tRNA(Thr). ATP + L-Threonine + tRNA(Thr) <=> AMP + Diphosphate + L-Threonyl-tRNA(Thr) (R03663, EC 6.1.1.3). Catalysed by threonyl-tRNA synthetase: PCHAS_0922100.
- L-Tryptophan => L-Tryptophanyl-tRNA(Trp). ATP + L-Tryptophan + tRNA(Trp) <=> AMP + Diphosphate + L-Tryptophanyl-tRNA(Trp) (R03664, EC 6.1.1.2). Catalysed by tryptophanyl-tRNA synthetase: PCHAS_1355300, PCHAS_1466900.
- L-Valine => L-Valyl-tRNA(Val). ATP + L-Valine + tRNA(Val) <=> AMP + Diphosphate + L-Valyl-tRNA(Val) (R03665, EC 6.1.1.9). Catalysed by valyl-tRNA synthetase: PCHAS_0410100, PCHAS_1328900.
- L-Aspartate => L-Aspartyl-tRNA(Asp). tRNA(Asp) + L-Aspartate + ATP <=> L-Aspartyl-tRNA(Asp) + Diphosphate + AMP (R05577, EC 6.1.1.12). Catalysed by aspartyl-tRNA synthetase: PCHAS_1113600; aspartyl-tRNA synthetase: PCHAS_0208600.
- L-Glutamate => L-Glutamyl-tRNA(Glu). tRNA(Glu) + L-Glutamate + ATP <=> L-Glutamyl-tRNA(Glu) + Diphosphate + AMP (R05578, EC 6.1.1.17). Catalysed by glutamyl-tRNA synthetase: PCHAS_1133000, PCHAS_1366600.
- L-Serine => L-Seryl-tRNA(Sec). ATP + L-Serine + tRNA(Sec) <=> AMP + Diphosphate + L-Seryl-tRNA(Sec) (R08218, EC 6.1.1.11). Catalysed by seryl-tRNA synthetase: PCHAS_0617100, PCHAS_1433700.

Other genes on the map:
- tRNA-Ala_(UGC) (BN827_A570): tRNA Ala [K14218]
- tRNA-Arg_(UCU) (BN827_A540): tRNA Arg [K14219]
- tRNA-Arg_(ACG) (BN827_A600): tRNA Arg [K14219]
- tRNA-Asn_(GUU) (BN827_A560): tRNA Asn [K14220]
- tRNA-Asp_(GUC) (BN827_A090): tRNA Asp [K14221]
- tRNA-Cys_(GCA) (BN827_A040): tRNA Cys [K14222]
- tRNA-Gln_(UUG) (BN827_A320): tRNA Gln [K14223]
- tRNA-Glu_(UUC) (BN827_A110): tRNA Glu [K14224]
- tRNA-Gly_(ACC) (BN827_A330): tRNA Gly [K14225]
- tRNA-His_(GUG) (BN827_A030): tRNA His [K14226]
- tRNA-Ile_(GAU) (BN827_A590): tRNA Ile [K14227]
- tRNA-Leu_(UAA) (BN827_A050): tRNA Leu [K14228]
- tRNA-Leu_(UAG) (BN827_A550): tRNA Leu [K14228]
- tRNA-Lys_(UUU) (BN827_A100): tRNA Lys [K14229]
- tRNA-fM_(CAU) (BN827_A060): tRNA Met [K14230]
- tRNA-Met_(CAU)1 (BN827_A510): tRNA Met [K14230]
- tRNA-Met_(CAU)2 (BN827_A610): tRNA Met [K14230]
- tRNA-Phe_(GAA) (BN827_A310): tRNA Phe [K14231]
- tRNA-Pro_(UGG) (BN827_A120): tRNA Pro [K14232]
- tRNA-Ser_(GCU) (BN827_A080): tRNA Ser [K14233]
- tRNA-Ser_(UGA) (BN827_A390): tRNA Ser [K14233]
- tRNA-Thr_(UGU)2 (BN827_A010): tRNA Thr [K14234]
- tRNA-Thr_(UGU)1 (BN827_A490): tRNA Thr [K14234]
- tRNA-Trp_(CCA) (BN827_A340): tRNA Trp [K14235]
- tRNA-Tyr_(GUA) (BN827_A070): tRNA Tyr [K14236]
- tRNA-Val_(UAC) (BN827_A530): tRNA Val [K14237]
